Organism: Roseobacter ponti. Proteins placed by automatic annotation (unreviewed entries).

Sub-pathway: CoA from (R)-pantothenate
Step 1 of 5: pantothenate kinase (EC 2.7.1.33). Genes: coaX (G3256_06705, A0A858SPV1)
  (R)-pantothenate + ATP = (R)-4'-phosphopantothenate + ADP + H(+) [RHEA:16373]
Step 3 of 5: phosphopantothenoylcysteine decarboxylase (EC 4.1.1.36); phosphopantothenate--cysteine ligase (CTP) (EC 6.3.2.5). Genes: coaBC (G3256_02120, A0A858ST45)
  N-[(R)-4-phosphopantothenoyl]-L-cysteine + H(+) = (R)-4'-phosphopantetheine + CO2 [RHEA:16793]
  (R)-4'-phosphopantothenate + L-cysteine + CTP = N-[(R)-4-phosphopantothenoyl]-L-cysteine + CMP + diphosphate + H(+) [RHEA:19397]
Step 4 of 5: pantetheine-phosphate adenylyltransferase (EC 2.7.7.3). Genes: coaD (G3256_10010, A0A858SVF1)
  (R)-4'-phosphopantetheine + ATP + H(+) = 3'-dephospho-CoA + diphosphate [RHEA:19801]
Step 5 of 5: dephospho-CoA kinase (EC 2.7.1.24). Genes: coaE (G3256_00355, A0A858SLG9)
  3'-dephospho-CoA + ATP = ADP + CoA + H(+) [RHEA:18245]

Pathway: coenzyme A biosynthesis (cofactor biosynthesis) in Roseobacter ponti.
